# Glycerophospholipid metabolism - Oceanicola sp. D3
KEGG pathway ocd00564
Organism: Oceanicola sp. D3 (Prokaryotes > Bacteria > Alphaproteobacteria > Oceanicola)
Genes are placed on KEGG's reference pathway by orthology. The organism may not use every step.
Only part of this genome's gene assignments is listed here.
Class: Metabolism > Lipid metabolism

## Phosphatidylcholine (PC) biosynthesis, PE => PC (module M00091, complete in this genome)
Step 1: Phosphatidylethanolamine => Phosphatidyl-N-methylethanolamine. S-Adenosyl-L-methionine + Phosphatidylethanolamine <=> S-Adenosyl-L-homocysteine + Phosphatidyl-N-methylethanolamine (R02056, EC 2.1.1.17). Catalysed by phosphatidylethanolamine/phosphatidyl-N-methylethanolamine N-methyltransferase: FHY55_11455, FHY55_14905.
Step 2: Phosphatidyl-N-methylethanolamine => Phosphatidyl-N-dimethylethanolamine. S-Adenosyl-L-methionine + Phosphatidyl-N-methylethanolamine <=> S-Adenosyl-L-homocysteine + Phosphatidyl-N-dimethylethanolamine (R03424, EC 2.1.1.71). Catalysed by phosphatidylethanolamine/phosphatidyl-N-methylethanolamine N-methyltransferase: FHY55_11455, FHY55_14905.
Step 3: Phosphatidyl-N-dimethylethanolamine => Phosphatidylcholine. S-Adenosyl-L-methionine + Phosphatidyl-N-dimethylethanolamine <=> S-Adenosyl-L-homocysteine + Phosphatidylcholine (R01320, EC 2.1.1.71). Catalysed by phosphatidylethanolamine/phosphatidyl-N-methylethanolamine N-methyltransferase: FHY55_11455, FHY55_14905.

## Phosphatidylethanolamine (PE) biosynthesis, PA => PS => PE (module M00093, complete in this genome)
Step 1: Phosphatidate => CDP-diacylglycerol. CTP + Phosphatidate <=> Diphosphate + CDP-diacylglycerol (R01799, EC 2.7.7.41). Catalysed by phosphatidate cytidylyltransferase: FHY55_10625, FHY55_18430.
Step 2: CDP-diacylglycerol => Phosphatidylserine. CDP-diacylglycerol + L-Serine <=> CMP + Phosphatidylserine (R01800, EC 2.7.8.8). Catalysed by CDP-diacylglycerol---serine O-phosphatidyltransferase: pssA (FHY55_14910).
Step 3: Phosphatidylserine => Phosphatidylethanolamine. Phosphatidylserine <=> Phosphatidylethanolamine + CO2 (R02055, EC 4.1.1.65). Catalysed by phosphatidylserine decarboxylase: FHY55_14915.

## Further reactions
* 1,2-Diacyl-sn-glycerol => Phosphatidate. ATP + 1,2-Diacyl-sn-glycerol <=> ADP + Phosphatidate (R02240, EC 2.7.1.107). Catalysed by diacylglycerol kinase (ATP): FHY55_18820.
* sn-Glycero-3-phosphocholine => sn-Glycerol 3-phosphate + Choline. sn-Glycero-3-phosphocholine + H2O <=> Choline + sn-Glycerol 3-phosphate (R01030, EC 3.1.4.46). Catalysed by glycerophosphoryl diester phosphodiesterase: FHY55_08935.
* sn-Glycerol 3-phosphate <=> Glycerone phosphate. sn-Glycerol 3-phosphate + NAD+ <=> Glycerone phosphate + NADH + H+ (R00842, EC 1.1.1.94). Catalysed by glycerol-3-phosphate dehydrogenase (NAD(P)+): FHY55_01710.
* 1-Acyl-sn-glycerol 3-phosphate => Phosphatidate. Phosphatidate + CoA <=> 1-Acyl-sn-glycerol 3-phosphate + Acyl-CoA (R02241, EC 2.3.1.51). Catalysed by 1-acyl-sn-glycerol-3-phosphate acyltransferase: FHY55_18030.
* sn-Glycerol 3-phosphate <=> Glycerone phosphate. sn-Glycerol 3-phosphate + NADP+ <=> Glycerone phosphate + NADPH + H+ (R00844, EC 1.1.1.94). Catalysed by glycerol-3-phosphate dehydrogenase (NAD(P)+): FHY55_01710.
* sn-Glycerol 3-phosphate <=> Glycerone phosphate. sn-Glycerol 3-phosphate + FAD <=> Glycerone phosphate + FADH2 (R00848, EC 1.1.5.3). Catalysed by glycerol-3-phosphate dehydrogenase: FHY55_12440.
* sn-Glycerol 3-phosphate => 1-Acyl-sn-glycerol 3-phosphate. sn-Glycerol 3-phosphate + Acyl-CoA <=> 1-Acyl-sn-glycerol 3-phosphate + CoA (R00851, EC 2.3.1.15). Catalysed by glycerol-3-phosphate O-acyltransferase: FHY55_05950.
* sn-Glycerol 3-phosphate => 1-Acyl-sn-glycerol 3-phosphate. Acyl phosphate + sn-Glycerol 3-phosphate <=> 1-Acyl-sn-glycerol 3-phosphate + Orthophosphate (R12241, EC 2.3.1.275). Catalysed by acyl phosphate:glycerol-3-phosphate acyltransferase: plsY (FHY55_00575).
* sn-Glycero-3-phosphoethanolamine => Ethanolamine + sn-Glycerol 3-phosphate. sn-Glycero-3-phosphoethanolamine + H2O <=> Ethanolamine + sn-Glycerol 3-phosphate (R01470, EC 3.1.4.46). Catalysed by glycerophosphoryl diester phosphodiesterase: FHY55_08935.
* CDP-diacylglycerol => Phosphatidylglycerophosphate. CDP-diacylglycerol + sn-Glycerol 3-phosphate <=> CMP + Phosphatidylglycerophosphate (R01801, EC 2.7.8.5). Catalysed by CDP-diacylglycerol---glycerol-3-phosphate 3-phosphatidyltransferase: pgsA (FHY55_00640).
* Phosphatidylglycerophosphate => Phosphatidylglycerol. Phosphatidylglycerophosphate + H2O <=> Phosphatidylglycerol + Orthophosphate (R02029, EC 3.1.3.27). Catalysed by phosphatidylglycerophosphatase A: FHY55_10750.
* CDP-diacylglycerol => Phosphatidylcholine. CDP-diacylglycerol + Choline <=> CMP + Phosphatidylcholine (R05794, EC 2.7.8.24). Catalysed by phosphatidylcholine synthase: FHY55_07430.

## Other genes on the map
* FHY55_15465: alpha/beta hydrolase [K01048; EC 3.1.1.5]

## Modules complete in this genome
* Phosphatidylcholine (PC) biosynthesis, PE => PC (M00091)
* Phosphatidylethanolamine (PE) biosynthesis, PA => PS => PE (M00093)
